Carbohydrate-active enzymes of one genome, by CAZy family (locus or protein name [GenBank protein]).
Glycoside Hydrolases (GH) in 35 proteins; GlycosylTransferases (GT) in 36 proteins; Carbohydrate Esterases (CE) in 4 proteins; Carbohydrate-Binding Modules (CBM) in 7 proteins

GH1
  FYK28_15055 [QSZ94454.1]
GH2
  FYK28_01470 [QSZ92172.1]
GH3
  FYK28_05710 (NagZ) [QSZ92879.1]
GH4
  FYK28_08445 [QSZ93329.1]
  FYK28_19270 [QSZ95192.1]
GH8
  FYK28_18445 (BcsZ) [QSZ96041.1]
GH13
  FYK28_09615 (AmyA) [QSZ93535.1]
GH23
  FYK28_13040 (MltF) [QSZ94111.1]
  FYK28_06025 (EmtA) [QSZ92935.1]
  FYK28_15445 (MltC) [QSZ96018.1]
  FYK28_23960 [QSZ96170.1]
  FYK28_23365 (SltY) [QSZ95870.1]
GH23+CBM50+CBM50
  FYK28_01075 (MltD) [QSZ92108.1]
GH24
  FYK28_09965 [QSZ93598.1]
  FYK28_06565 [QSZ93021.1]
  FYK28_13580 [QSZ94200.1]
  FYK28_04960 [QSZ92757.1]
  FYK28_24065 [QSZ96186.1]
  FYK28_10690 [QSZ93703.1]
GH37
  FYK28_06075 [QSZ92943.1]
  FYK28_18390 (TreF) [QSZ95038.1]
GH77
  FYK28_17740 (MalQ) [QSZ94927.1]
GH102
  FYK28_14560 (MltA) [QSZ94368.1]
GH103
  FYK28_13980 (MltB) [QSZ94263.1]
GH104
  FYK28_09255 [QSZ93475.1]
  FYK28_20495 [QSZ95396.1]
GH186
  FYK28_05440 (MdoG) [QSZ95930.1]
  FYK28_07265 [QSZ93130.1]
GHnc
  FYK28_14745 [QSZ94399.1]
  FYK28_18625 [QSZ95079.1]
  FYK28_21725 (EtgA) [QSZ96071.1]
  FYK28_05660 (YceG) [QSZ92872.1]
GT2
  FYK28_05445 (MdoH) [QSZ92834.1]
  FYK28_10430 [QSZ93662.1]
  FYK28_11740 (ArnC) [QSZ93880.1]
  FYK28_18830 (WaaH) [QSZ95114.1]
  FYK28_18455 (BcsA) [QSZ95049.1]
GT4
  FYK28_18890 (WaaB) [QSZ95126.1]
  FYK28_18865 [QSZ95121.1]
  FYK28_24760 [QSZ96285.1]
  FYK28_18905 (RfaG) [QSZ95129.1]
GT5
  FYK28_17825 (GlgA) [QSZ94942.1]
GT8
  FYK28_18880 (RfaJ) [QSZ95124.1]
  FYK28_18885 (WaaO) [QSZ95125.1]
  FYK28_18895 [QSZ95127.1]
GT9
  FYK28_18855 (RfaC) [QSZ95119.1]
  FYK28_18910 (RfaQ) [QSZ95130.1]
  FYK28_18850 (RfaF) [QSZ95118.1]
GT19
  FYK28_00935 (LpxB) [QSZ92087.1]
GT26
  FYK28_19825 (RffM) [QSZ95283.1]
GT28
  FYK28_00450 (MurG) [QSZ92005.1]
GT30
  FYK28_18915 [QSZ95131.1]
GT35
  FYK28_17820 [QSZ94941.1]
GT44
  FYK28_24795 [QSZ96289.1]
GT51
  FYK28_00755 (MrcB) [QSZ92053.1]
  FYK28_16850 (MtgA) [QSZ94764.1]
  FYK28_17635 (MrcA) [QSZ94906.1]
  FYK28_12860 (PbpC) [QSZ94078.1]
GT56
  FYK28_19815 (RffT) [QSZ95281.1]
GT73
  FYK28_18870 (WaaZ) [QSZ95122.1]
GT83
  FYK28_11755 (ArnT) [QSZ93883.1]
GT100
  FYK28_10455 [QSZ93667.1]
GT119
  FYK28_00445 (FtsW) [QSZ92004.1]
  FYK28_02965 (MrdB) [QSZ92429.1]
GT120
  FYK28_19820 (WzyE) [QSZ95282.1]
GT121
  FYK28_18860 (RfaL) [QSZ95120.1]
GTnc
  FYK28_02605 (NrfB) [QSZ92366.1]
  FYK28_10440 [QSZ93664.1]
CE8
  FYK28_03755 [QSZ92547.1]
CE9
  FYK28_16480 (NagA) [QSZ94698.1]
  FYK28_03170 (NagA) [QSZ92459.1]
CE11
  FYK28_00480 (LpxC) [QSZ92011.1]
CBM34+GH13
  FYK28_01650 (MalZ) [QSZ92205.1]
CBM48+GH13
  FYK28_17835 (GlgX) [QSZ94943.1]
  FYK28_17840 (GlgB) [QSZ94944.1]
CBM50
  FYK28_14870 [QSZ94421.1]
  FYK28_09050 (MepM) [QSZ93438.1]
  FYK28_14205 (NlpD) [QSZ94305.1]

Together, these records describe Escherichia albertii RM15114.